Organism: Botrytis elliptica. Proteins placed by automatic annotation (unreviewed entries).

Sub-pathway: succinate from succinyl-CoA (ligase route)
Step 1 of 1: succinate--CoA ligase (ADP-forming) (EC 6.2.1.5). Genes: BELL_0223g00040 (A0A4Z1JNX8), BELL_0226g00060 (A0A4Z1K1T2)
  succinate + ATP + CoA = succinyl-CoA + ADP + phosphate [RHEA:17661]

Sub-pathway: fumarate from succinate (eukaryal route)
Step 1 of 1: succinate dehydrogenase (EC 1.3.5.1). Genes: BELL_0174g00020 (A0A4Z1K470), BELL_0005g00300 (A0A4Z1KGI1)
  a quinone + succinate = fumarate + a quinol [RHEA:40523]

Pathway: tricarboxylic acid cycle (carbohydrate metabolism) in Botrytis elliptica.
